Organism: Physcomitrium patens
Source: MapMan bin assignment (MapMan store resource 542)

Genes assigned to this bin (2):
- pp3c6_9570v3.1
- pp3c25_6290v3.1

MapMan bin: Lipid metabolism > lipid droplet-associated activities > associated factor (LDIP)
Identifier: 5.8.6
Parent bin: Lipid metabolism > lipid droplet-associated activities
